Pathway: Valine, leucine and isoleucine degradation - Microbacterium suwonense
KEGG pathway msuw00280
Organism: Microbacterium suwonense (Prokaryotes > Bacteria > Actinomycetota > Microbacterium)
Genes are placed on KEGG's reference pathway by orthology. The organism may not use every step.
Class: Metabolism > Amino acid metabolism

Leucine degradation, leucine => acetoacetate + acetyl-CoA (module M00036, partly present):
(1) L-Leucine <=> 4-Methyl-2-oxopentanoate. L-Leucine + 2-Oxoglutarate <=> 4-Methyl-2-oxopentanoate + L-Glutamate (R01090, EC 2.6.1.42). Catalysed by branched-chain amino acid aminotransferase: ilvE (GCM10025863_11170).
(2) 4-Methyl-2-oxopentanoate + Enzyme N6-(lipoyl)lysine => [Dihydrolipoyllysine-residue (2-methylpropanoyl)transferase] S-(3-methylbutanoyl)dihydrolipoyllysine. 4-Methyl-2-oxopentanoate + Thiamin diphosphate <=> 3-Methyl-1-hydroxybutyl-ThPP + CO2 (R07601, EC 1.2.4.4). Catalysed by 2-oxoisovalerate dehydrogenase E1 component subunit alpha: GCM10025863_09770, pdhA (GCM10025863_16160), GCM10025863_26840; 2-oxoisovalerate dehydrogenase E1 component subunit beta: GCM10025863_09750, GCM10025863_16170, GCM10025863_26850. Then: 3-Methyl-1-hydroxybutyl-ThPP + Enzyme N6-(lipoyl)lysine <=> [Dihydrolipoyllysine-residue (2-methylpropanoyl)transferase] S-(3-methylbutanoyl)dihydrolipoyllysine + Thiamin diphosphate (R07602, EC 1.2.4.4). Catalysed by 2-oxoisovalerate dehydrogenase E1 component subunit alpha: GCM10025863_09770, pdhA, GCM10025863_26840; 2-oxoisovalerate dehydrogenase E1 component subunit beta: GCM10025863_09750, GCM10025863_16170, GCM10025863_26850.
(3) [Dihydrolipoyllysine-residue (2-methylpropanoyl)transferase] S-(3-methylbutanoyl)dihydrolipoyllysine => 3-Methylbutanoyl-CoA + Enzyme N6-(dihydrolipoyl)lysine. 3-Methylbutanoyl-CoA + Enzyme N6-(dihydrolipoyl)lysine <=> CoA + [Dihydrolipoyllysine-residue (2-methylpropanoyl)transferase] S-(3-methylbutanoyl)dihydrolipoyllysine (R04097, EC 2.3.1.168). Catalysed by 2-oxoisovalerate dehydrogenase E2 component (dihydrolipoyl transacylase): GCM10025863_09740, GCM10025863_16180, GCM10025863_26860.
(4) Enzyme N6-(dihydrolipoyl)lysine => Enzyme N6-(lipoyl)lysine. Enzyme N6-(dihydrolipoyl)lysine + NAD+ <=> Enzyme N6-(lipoyl)lysine + NADH + H+ (R07618, EC 1.8.1.4). Catalysed by dihydrolipoyl dehydrogenase: GCM10025863_04880, pdhD (GCM10025863_07920).
(5) From the product of step 3: 3-Methylbutanoyl-CoA => 3-Methylcrotonyl-CoA. 3-Methylbutanoyl-CoA + FAD <=> 3-Methylcrotonyl-CoA + FADH2 (R04095, EC 1.3.8.7). Catalysed by acyl-CoA dehydrogenase: GCM10025863_22660.
(6) 3-Methylcrotonyl-CoA => 3-Methylglutaconyl-CoA. Reaction R04138. No gene is listed for this step.
(7) 3-Methylglutaconyl-CoA <=> (S)-3-Hydroxy-3-methylglutaryl-CoA. Reaction R02085. No gene is listed for this step.
(8) (S)-3-Hydroxy-3-methylglutaryl-CoA => Acetoacetate. Reaction R01360. No gene is listed for this step.

Further reactions:
  Propanoyl-CoA => (S)-Methylmalonyl-CoA. ATP + Propanoyl-CoA + HCO3- <=> ADP + Orthophosphate + (S)-Methylmalonyl-CoA (R01859, EC 6.4.1.3). Catalysed by acetyl-CoA/propionyl-CoA/long-chain acyl-CoA carboxylase, biotin carboxylase, biotin carboxyl carrier protein: GCM10025863_03540, GCM10025863_09700; propionyl-CoA/long-chain acyl-CoA carboxylase carboxyl transferase subunit: GCM10025863_03620.
  L-Leucine <=> 4-Methyl-2-oxopentanoate. L-Leucine + H2O + NAD+ <=> 4-Methyl-2-oxopentanoate + Ammonia + NADH + H+ (R01088, EC 1.4.1.9). Catalysed by leucine dehydrogenase: GCM10025863_04550.
  3-Methyl-2-oxobutanoic acid + Thiamin diphosphate => 2-Methyl-1-hydroxypropyl-ThPP. 3-Methyl-2-oxobutanoic acid + Thiamin diphosphate <=> 2-Methyl-1-hydroxypropyl-ThPP + CO2 (R07599, EC 1.2.4.4). Catalysed by 2-oxoisovalerate dehydrogenase E1 component subunit alpha: GCM10025863_09770, pdhA, GCM10025863_26840; 2-oxoisovalerate dehydrogenase E1 component subunit beta: GCM10025863_09750, GCM10025863_16170, GCM10025863_26850.
  2-Methyl-1-hydroxypropyl-ThPP + Enzyme N6-(lipoyl)lysine <=> [Dihydrolipoyllysine-residue (2-methylpropanoyl)transferase] S-(2-methylpropanoyl)dihydrolipoyllysine + Thiamin diphosphate (R07600, EC 1.2.4.4). Catalysed by 2-oxoisovalerate dehydrogenase E1 component subunit alpha: GCM10025863_09770, pdhA, GCM10025863_26840; 2-oxoisovalerate dehydrogenase E1 component subunit beta: GCM10025863_09750, GCM10025863_16170, GCM10025863_26850.
  (S)-3-Methyl-2-oxopentanoic acid + Thiamin diphosphate => 2-Methyl-1-hydroxybutyl-ThPP. (S)-3-Methyl-2-oxopentanoic acid + Thiamin diphosphate <=> 2-Methyl-1-hydroxybutyl-ThPP + CO2 (R07603, EC 1.2.4.4). Catalysed by 2-oxoisovalerate dehydrogenase E1 component subunit alpha: GCM10025863_09770, pdhA, GCM10025863_26840; 2-oxoisovalerate dehydrogenase E1 component subunit beta: GCM10025863_09750, GCM10025863_16170, GCM10025863_26850.
  Enzyme N6-(lipoyl)lysine + 2-Methyl-1-hydroxybutyl-ThPP => [Dihydrolipoyllysine-residue (2-methylpropanoyl)transferase] S-(2-methylbutanoyl)dihydrolipoyllysine + Thiamin diphosphate. 2-Methyl-1-hydroxybutyl-ThPP + Enzyme N6-(lipoyl)lysine <=> [Dihydrolipoyllysine-residue (2-methylpropanoyl)transferase] S-(2-methylbutanoyl)dihydrolipoyllysine + Thiamin diphosphate (R07604, EC 1.2.4.4). Catalysed by 2-oxoisovalerate dehydrogenase E1 component subunit alpha: GCM10025863_09770, pdhA, GCM10025863_26840; 2-oxoisovalerate dehydrogenase E1 component subunit beta: GCM10025863_09750, GCM10025863_16170, GCM10025863_26850.
  [Dihydrolipoyllysine-residue (2-methylpropanoyl)transferase] S-(2-methylbutanoyl)dihydrolipoyllysine => (S)-2-Methylbutanoyl-CoA + Enzyme N6-(dihydrolipoyl)lysine. (S)-2-Methylbutanoyl-CoA + Enzyme N6-(dihydrolipoyl)lysine <=> CoA + [Dihydrolipoyllysine-residue (2-methylpropanoyl)transferase] S-(2-methylbutanoyl)dihydrolipoyllysine (R03174, EC 2.3.1.168). Catalysed by 2-oxoisovalerate dehydrogenase E2 component (dihydrolipoyl transacylase): GCM10025863_09740, GCM10025863_16180, GCM10025863_26860.
  (S)-2-Methylbutanoyl-CoA => 2-Methylbut-2-enoyl-CoA. (S)-2-Methylbutanoyl-CoA + Acceptor <=> 2-Methylbut-2-enoyl-CoA + Reduced acceptor (R03172, EC 1.3.8.5, 1.3.8.7). Catalysed by acyl-CoA dehydrogenase: GCM10025863_22660; short-chain 2-methylacyl-CoA dehydrogenase: GCM10025863_09670.
  2-Methylbut-2-enoyl-CoA => (2S,3S)-3-Hydroxy-2-methylbutanoyl-CoA. (2S,3S)-3-Hydroxy-2-methylbutanoyl-CoA <=> 2-Methylbut-2-enoyl-CoA + H2O (R04204, EC 4.2.1.17). Catalysed by enoyl-CoA hydratase: GCM10025863_30060.
  2-Methylacetoacetyl-CoA => Propanoyl-CoA + Acetyl-CoA. Propanoyl-CoA + Acetyl-CoA <=> CoA + 2-Methylacetoacetyl-CoA (R00927, EC 2.3.1.16). Catalysed by acetyl-CoA acyltransferase: fadA_1 (GCM10025863_08260), fadA_3 (GCM10025863_29970).
  Acetyl-CoA <=> Acetoacetyl-CoA. 2 Acetyl-CoA <=> CoA + Acetoacetyl-CoA (R00238, EC 2.3.1.16, 2.3.1.9). Catalysed by acetyl-CoA C-acetyltransferase: GCM10025863_11430; acetyl-CoA acyltransferase: fadA_1, fadA_3.
  [Dihydrolipoyllysine-residue (2-methylpropanoyl)transferase] S-(2-methylpropanoyl)dihydrolipoyllysine => 2-Methylpropanoyl-CoA + Enzyme N6-(dihydrolipoyl)lysine. 2-Methylpropanoyl-CoA + Enzyme N6-(dihydrolipoyl)lysine <=> CoA + [Dihydrolipoyllysine-residue (2-methylpropanoyl)transferase] S-(2-methylpropanoyl)dihydrolipoyllysine (R02662, EC 2.3.1.168). Catalysed by 2-oxoisovalerate dehydrogenase E2 component (dihydrolipoyl transacylase): GCM10025863_09740, GCM10025863_16180, GCM10025863_26860.
  2-Methylpropanoyl-CoA => 2-Methylprop-2-enoyl-CoA. 2-Methylpropanoyl-CoA + Acceptor <=> 2-Methylprop-2-enoyl-CoA + Reduced acceptor (R02661, EC 1.3.8.5, 1.3.8.7). Catalysed by acyl-CoA dehydrogenase: GCM10025863_22660; short-chain 2-methylacyl-CoA dehydrogenase: GCM10025863_09670.
  2-Methylprop-2-enoyl-CoA => (S)-3-Hydroxyisobutyryl-CoA. 2-Methylprop-2-enoyl-CoA + H2O <=> (S)-3-Hydroxyisobutyryl-CoA (R04224, EC 4.2.1.17). Catalysed by enoyl-CoA hydratase: GCM10025863_30060.
  (S)-3-Hydroxyisobutyrate <=> (S)-Methylmalonate semialdehyde. (S)-3-Hydroxyisobutyrate + NAD+ <=> (S)-Methylmalonate semialdehyde + NADH + H+ (R05066, EC 1.1.1.31). Catalysed by 3-hydroxyisobutyrate dehydrogenase: GCM10025863_30050.
  (S)-Methylmalonate semialdehyde => Methylmalonate. (S)-Methylmalonate semialdehyde + NAD+ + H2O <=> Methylmalonate + NADH + H+ (R03869, EC 1.2.1.3). Catalysed by aldehyde dehydrogenase (NAD+): GCM10025863_05710, GCM10025863_19370.
  3-Methylcrotonyl-CoA <=> 3-Hydroxyisovaleryl-CoA. 3-Hydroxyisovaleryl-CoA <=> 3-Methylcrotonyl-CoA + H2O (R04137, EC 4.2.1.17). Catalysed by enoyl-CoA hydratase: GCM10025863_30060.
  Acetoacetate <=> Acetoacetyl-CoA. Succinyl-CoA + Acetoacetate <=> Succinate + Acetoacetyl-CoA (R00410, EC 2.8.3.5). Catalysed by 3-oxoacid CoA-transferase subunit A: GCM10025863_11450; 3-oxoacid CoA-transferase subunit B: GCM10025863_11440.
  L-Valine <=> 3-Methyl-2-oxobutanoic acid. L-Valine + 2-Oxoglutarate <=> 3-Methyl-2-oxobutanoic acid + L-Glutamate (R01214, EC 2.6.1.42). Catalysed by branched-chain amino acid aminotransferase: ilvE.
  L-Valine <=> 3-Methyl-2-oxobutanoic acid. L-Valine + H2O + NAD+ <=> 3-Methyl-2-oxobutanoic acid + Ammonia + NADH + H+ (R01434, EC 1.4.1.9). Catalysed by leucine dehydrogenase: GCM10025863_04550.
  2-Methyl-3-oxopropanoate => Propanoyl-CoA. 2-Methyl-3-oxopropanoate + CoA + NAD+ <=> Propanoyl-CoA + CO2 + NADH + H+ (R00922, EC 1.2.1.27). Catalysed by malonate-semialdehyde dehydrogenase (acetylating) / methylmalonate-semialdehyde dehydrogenase: GCM10025863_29830, GCM10025863_30020.
  L-Isoleucine <=> (S)-3-Methyl-2-oxopentanoic acid. L-Isoleucine + 2-Oxoglutarate <=> (S)-3-Methyl-2-oxopentanoic acid + L-Glutamate (R02199, EC 2.6.1.42). Catalysed by branched-chain amino acid aminotransferase: ilvE.
  L-3-Aminoisobutanoate <=> (S)-Methylmalonate semialdehyde. L-3-Aminoisobutanoate + 2-Oxoglutarate <=> (S)-Methylmalonate semialdehyde + L-Glutamate (R04188, EC 2.6.1.22). Catalysed by 4-aminobutyrate aminotransferase / (S)-3-amino-2-methylpropionate transaminase / 5-aminovalerate transaminase: gabT_2 (GCM10025863_32710), gabT_1 (GCM10025863_00050).
